Betaine biosynthesis via choline pathway in Fusarium pseudocircinatum

Class: Amine and polyamine biosynthesis. Proteins placed by automatic annotation (unreviewed entries).

Sub-pathway: betaine aldehyde from choline (monooxygenase route)
Step 1 of 1: choline monooxygenase (EC 1.14.15.7). Genes: FPCIR_12979 (A0A8H5KPU6), FPCIR_11815 (A0A8H5KRQ2), FPCIR_6687 (A0A8H5LB53), FPCIR_12130 (A0A8H5NTC7), FPCIR_8809 (A0A8H5P2B2), FPCIR_3400 (A0A8H5PJV4), FPCIR_3828 (A0A8H5USU5)
  choline + 2 reduced [2Fe-2S]-[ferredoxin] + O2 + 2 H(+) = betaine aldehyde hydrate + 2 oxidized [2Fe-2S]-[ferredoxin] + H2O [RHEA:17769]
